EMBL GEMs Chryseobacterium arachidis DSM 27619: genome-scale metabolic model of Chryseobacterium arachidis DSM 27619
Built automatically with CarveMe from the RefSeq genome (Machado et al. 2018, PMID 30192979).

The model has 1654 reactions, 1215 metabolites and 647 genes. Metabolites by compartment: cytosol 834, periplasm 203, extracellular space 178.
The model file names no subsystems; reactions are grouped by the subsystem or pathway that their identifiers have in BiGG, VMH, KEGG or MetaCyc, so a group may be only a fragment of its pathway.

Subsystems (reactions, genes):
- Exchange and demand reactions: 176, 0
- Cell Envelope Biosynthesis: 122, 44
- Transport, Inner Membrane: 120, 39
- Cofactor and Prosthetic Group Biosynthesis: 102, 83
- Alternate Carbon Metabolism: 97, 70
- Transport, Outer Membrane Porin: 88, 3
- Nucleotide Salvage Pathway: 87, 37
- Glycerophospholipid metabolism: 85, 13
- Lipopolysaccharide Biosynthesis / Recycling: 69, 23
- Membrane Lipid Metabolism: 53, 26
- Transport: 51, 24
- Transport, extracellular: 43, 18
- Arginine and proline metabolism: 26, 25
- Purine and Pyrimidine Biosynthesis: 23, 19
- Transport, Outer Membrane: 22, 6
- Reactions with no subsystem: 22, 14
- Glycolysis / Gluconeogenesis: 21, 25
- Tyrosine, Tryptophan, and Phenylalanine Metabolism: 21, 22
- Methionine Metabolism: 20, 13
- Inorganic Ion Transport and Metabolism: 20, 17
- Valine, leucine, and isoleucine metabolism: 18, 14
- Murein Recycling: 17, 11
- Lysine metabolism: 16, 8
- Citric Acid Cycle: 14, 17
- Histidine metabolism: 14, 13
- Pentose phosphate pathway: 12, 15
- Threonine and Lysine Metabolism: 10, 8
- Membrane Metabolism: 10, 1
- Murein Biosynthesis: 10, 5
- Cysteine Metabolism: 9, 16
- Folate Metabolism: 9, 7
- Oxidative Phosphorylation: 9, 15
- Amino acids and related molecules: 9, 5
- Glycine and Serine Metabolism: 8, 10
- Lipids: 7, 7
- Alanine and Aspartate Metabolism: 7, 14
- 4 hydroxyphenylacetate catabolism: 6, 1
- Pyruvate metabolism: 6, 4
- Nitrogen metabolism: 6, 3
- Xylan Metabolism: 6, 4
- NAD Metabolism: 6, 6
- Tyrosine metabolism: 5, 5
- Methylglyoxal Metabolism: 5, 9
- Glutamate metabolism: 5, 4
- Anaplerotic Reactions: 5, 6
- Vitamins and Cofactor Biosynthesis: 4, 3
- Nucleotide Metabolism: 4, 4
- Amino Acid Metabolism: 4, 3
- Carbohydrates and related molecules: 4, 2
- Pyrimidine metabolism: 4, 3
- Valine, leucine and isoleucine degradation: 4, 2
- Fatty acid activation: 4, 4
- Fatty acid synthesis: 4, 2
- Glycine, serine, alanine, and threonine metabolism: 4, 3
- Glycolysis: 3, 1
- Aromatic Acid Breakdown: 3, 1
- Fatty Acid Degradation: 3, 6
- Riboflavin metabolism: 3, 4
- Butanoate metabolism: 3, 4
- Lysine biosynthesis: 3, 2
- Sulfur metabolism: 3, 2
- Starch and sucrose metabolism: 3, 4
- Fatty Acid Metabolism: 3, 1
- Sterol Biosynthesis: 3, 1
- Energy Metabolism: 3, 2
- Central Metabolism: 3, 6
- Glyoxylate Metabolism: 3, 1
- Fructose and mannose metabolism: 3, 2
- Mannan Metabolism: 3, 1
- Aromatic Compound degradation: 3, 1
- PHAs Metabolism: 2, 1
- Nucleotides and nucleic acids: 2, 2
- Nucleotides: 2, 3
- TCA cycle: 2, 3
- Glycerolipid metabolism: 2, 3
- Tryptophan metabolism: 2, 2
- cyanophycin metabolism: 2, 2
- Other Amino Acid Metabolism: 2, 2
- Folate biosynthesis: 2, 3
- Polyprenyl Metabolism: 2, 1
- Glucan Metabolism: 2, 3
- Glyoxylate and dicarboxylate metabolism: 2, 2
- Glutathione metabolism: 2, 1
- Laminarine Metabolism: 2, 3
- Biomass and maintenance functions: 2, 3
- Gluconeogenesis: 2, 1
- Respiration: 2, 2
- Pentose and glucuronate interconversions: 2, 2
- Ubiquinone and other terpenoid-quinone biosynthesis: 1, 1
- Benzoate degradation: 1, 1
- Urea cycle and metabolism of amino groups: 1, 1
- Carbohydrate Metabolism: 1, 0
- Propanoate metabolism: 1, 1
- Coenzymes and prosthetic groups: 1, 1
- IMP Biosynthesis: 1, 2
- Redox Metabolism: 1, 1
- Starch metabolism: 1, 1
- Phenylalanine, tyrosine and tryptophan biosynthesis: 1, 2
- Purine metabolism: 1, 1
- UTP/CTP de novo Synthesis: 1, 1
- Phenylacetyl-CoA pathway: 1, 3
- Putative Transporters: 1, 0
- Glycine, serine and threonine metabolism: 1, 0
- One carbon pool by folate: 1, 2
- Glycogen Metabolism: 1, 1
- Calvin cycle/Pentose phosphate pathway: 1, 1
- Terpenoid backbone biosynthesis: 1, 1
- Fatty acid elongation: 1, 2
- 1 2 Propanediol Catabolism: 1, 0
- Wood Ljungadhl Pathway: 1, 0
- Respiratory chain: 1, 1
- Nicotinate and nicotinamide metabolism: 1, 1
- Other: 1, 0
- Nitrite metabolism: 1, 1
- Arabinogalactan biosynthesis: 1, 1
- Photorespiration/Glyoxylate Degredation: 1, 2
- Phenylalanine metabolism: 1, 5
- Vitamin B6 metabolism: 1, 1
- Pyridoxine Metabolism: 1, 1
- Alternate Carbon source: 1, 0
- Secondary transporters: 1, 1
- Lipopolysaccharide biosynthesis: 1, 1
- Cofactor and Prosthetic Group Metabolism: 1, 4
- ATP-driven transport: 1, 0
- Aminosugar metabolism: 1, 1

Biomass reaction Biomass reaction: 0.000215957 10-Formyltetrahydrofolate + 0.497466 L-Alanine + 0.000215957 S-Adenosyl-L-methionine + 0.286451 L-Arginine + 0.233442 L-Asparagine + 0.233442 L-Aspartate + 52.4155 ATP + 0.00504062 Calcium + 0.00504062 Chloride + 0.000557809 Coenzyme A + 9.68419e-05 Co2+ + 0.129292 CTP + 0.000686609 Cu2+ + 0.0886878 L-Cysteine + 0.0253397 DATP + 0.0261638 DCTP + 0.0261638 DGTP + 0.0253397 DTTP + 0.000215957 Flavin adenine dinucleotide oxidized + 0.00650293 Fe2+ + 0.00756142 Fe3+ + 0.254849 L-Glutamine + 0.254849 L-Glutamate + 0.59329 Glycine + 0.208303 GTP + 47.0666 H2O + 0.0917461 L-Histidine + 0.281354 L-Isoleucine + 0.189029 Potassium + 0.436303 L-Leucine + 0.332324 L-Lysine + 0.148832 L-Methionine + 0.00840103 Magnesium + 0.000215957 5,10-Methylenetetrahydrofolate + 0.000669178 Mn2+ + 9.68419e-05 Menaquinol 8 + 0.00177318 Nicotinamide adenine dinucleotide + 0.000432883 Nicotinamide adenine dinucleotide phosphate + 0.179414 L-Phenylalanine + 0.214074 L-Proline + 0.000215957 Pyridoxal 5'-phosphate + 0.000215957 Riboflavin + 0.208977 L-Serine + 0.004201 Sulfate + 0.000215957 5,6,7,8-Tetrahydrofolate + 0.000215957 Thiamine diphosphate + 0.245675 L-Threonine + 0.0550478 L-Tryptophan + 0.133541 L-Tyrosine + 0.0968419 Undecaprenyl-diphospho-N-acetylmuramoyl-(N-acetylglucosamine)-L-ala-D-glu-meso-2,6-diaminopimeloyl-D-ala-D-ala + 0.139553 UTP + 0.409798 L-Valine + 0.000330231 Zinc => 52.2462 ADP + 52.2462 H+ + 52.242 Phosphate + 0.749462 Diphosphate